A KEGG organism pathway
Organism: Puccinia striiformis f. sp. tritici (wheat yellow rust fungus) (Eukaryotes > Fungi > Basidiomycetes > Pucciniomycetes)
Projected from a reference pathway through KEGG orthologs, so not all of it need apply to this organism.

Reactions
- O-1-Alk-1-enyl-2-acyl-sn-glycero-3-phosphoethanolamine <=> 1-Alkenyl-2-acylglycerol. O-1-Alk-1-enyl-2-acyl-sn-glycero-3-phosphoethanolamine + CMP <=> 1-Alkenyl-2-acylglycerol + CDP-ethanolamine (R07384, EC 2.7.8.1). Catalysed by ethanolaminephosphotransferase: Pst134EA_007823, Pst134EA_015647, Pst134EA_031251.
- O-1-Alk-1-enyl-2-acyl-sn-glycero-3-phosphoethanolamine => 2-Acyl-1-(1-alkenyl)-sn-glycero-3-phosphate. O-1-Alk-1-enyl-2-acyl-sn-glycero-3-phosphoethanolamine + H2O <=> 2-Acyl-1-(1-alkenyl)-sn-glycero-3-phosphate + Ethanolamine (R07385, EC 3.1.4.4). Catalysed by phospholipase D1/2: Pst134EA_007257, Pst134EA_011283.
- 2-Acetyl-1-alkyl-sn-glycero-3-phosphocholine => 1-Organyl-2-lyso-sn-glycero-3-phosphocholine. 2-Acetyl-1-alkyl-sn-glycero-3-phosphocholine + H2O <=> 1-Organyl-2-lyso-sn-glycero-3-phosphocholine + Acetate (R04452, EC 3.1.1.47). Catalysed by platelet-activating factor acetylhydrolase: Pst134EA_029036; platelet-activating factor acetylhydrolase IB subunit alpha: Pst134EA_022985.
- 1-Organyl-2-lyso-sn-glycero-3-phosphocholine => 2-Acetyl-1-alkyl-sn-glycero-3-phosphocholine. Acetyl-CoA + 1-Organyl-2-lyso-sn-glycero-3-phosphocholine <=> CoA + 2-Acetyl-1-alkyl-sn-glycero-3-phosphocholine (R03437, EC 2.3.1.67). Catalysed by lysophospholipid acyltransferase: Pst134EA_011079.
- 1-Alkyl-2-acylglycerol => 1-Alkyl-2-acylglycerophosphoethanolamine. CDP-ethanolamine + 1-Alkyl-2-acylglycerol <=> CMP + 1-Alkyl-2-acylglycerophosphoethanolamine (R06364, EC 2.7.8.1). Catalysed by ethanolaminephosphotransferase: Pst134EA_007823, Pst134EA_015647, Pst134EA_031251.

This pathway is Ether lipid metabolism - Puccinia striiformis f. sp. tritici (wheat yellow rust fungus).
KEGG pathway pstr00565
Class: Metabolism > Lipid metabolism
